S-methyl-L-methionine cycle

Organism: Capsicum annuum
Source: CannuumCyc enzyme list, placed on PMN pathways by enzyme name (computationally predicted pathway/genome database)

Identifier: PWY-5441
Synonyms: SMM cycle
Pathway class: L-methionine Salvage
Evidence in the reference record: experimental
References: PMID 12692340, 10747987

Summary (from the reference record of this pathway):
S-methylmethionine (SMM) is synthesized from methionine by methionine S-methyltransferase (MMT), a unique enzyme to plants. SMM has been hypothesized to be an essential methyl donor or transport form of sulfur. These remain to be tested. The SMM cycle has been hypothesized to rectify overshoots in the conversion of free methionine required for protein biosynthesis to adenosylmethionine in the SAM cycle (S-adenosyl-L-methionine cycle II) by providing a way to convert the methionine moiety locked up in adenosylmethionine back to free methionine. Alternatively, the SMM cycle has been hypothesized to regulate the cellular adenosylmethionine level hence the methylation ratio. Characterization of an Arabidopsis MMT knock-out mutant, which has a significant higher level of adenosylmethionine content and unaltered free methionine pool, indicates the SMM cycle contributes to regulation of cellular methylation ratio rather than preventing depletion of free methionine. SMM cycle operates through out the plant, and consumes one-half of the adenosylmethionine produced in the Arabidopsis leaves.

Reactions in order:
1. S-adenosyl-L-methionine + L-methionine => S-adenosyl-L-homocysteine + S-methyl-L-methionine (EC 2.1.1.12; METHIONINE-S-METHYLTRANSFERASE-RXN)
   enzyme: methionine S-methyltransferase, encoded by CA08g14730
   follows step 2
2. L-homocysteine + S-methyl-L-methionine => 2 L-methionine + H+ (EC 2.1.1.10; MMUM-RXN)
   enzyme: homocysteine S-methyltransferase, encoded by CA03g07080

Genes (2): CA08g14730, CA03g07080
